MapMan bin: Protein homeostasis > ubiquitin-proteasome system > membrane-associated protein degradation > ER-associated protein degradation (ERAD) > substrate processing > deubiquinating protease (OTU1)
Species: Vanilla planifolia
Database: MapMan bin assignment (PLAZA 5.0)
Identifier: 19.2.4.2.3.3
Parent bin: Protein homeostasis > ubiquitin-proteasome system > membrane-associated protein degradation > ER-associated protein degradation (ERAD) > substrate processing

Genes assigned to this bin (2):
- HPP92_011677
- HPP92_011736
